L-leucine biosynthesis in Cellvibrio japonicus Ueda107

Class: Amino-acid biosynthesis. Proteins placed by automatic annotation (unreviewed entries).

Sub-pathway: L-leucine from 3-methyl-2-oxobutanoate
Step 1 of 4: 2-isopropylmalate synthase (EC 2.3.3.13). Genes: leuA (CJA_0024, B3PEP5)
  3-methyl-2-oxobutanoate + acetyl-CoA + H2O = (2S)-2-isopropylmalate + CoA + H(+) [RHEA:21524]
Step 3 of 4: 3-isopropylmalate dehydrogenase (EC 1.1.1.85). Genes: leuB (CJA_1746, B3PFN4)
  (2R,3S)-3-isopropylmalate + NAD(+) = 4-methyl-2-oxopentanoate + CO2 + NADH [RHEA:32271]
Step 4 of 4: branched-chain-amino-acid transaminase (EC 2.6.1.42). Genes: ilvE (CJA_0501, B3PIZ0)
  L-leucine + 2-oxoglutarate = 4-methyl-2-oxopentanoate + L-glutamate [RHEA:18321]
  L-valine + 2-oxoglutarate = 3-methyl-2-oxobutanoate + L-glutamate [RHEA:24813]
  L-isoleucine + 2-oxoglutarate = (S)-3-methyl-2-oxopentanoate + L-glutamate [RHEA:24801]
